# Aminoacyl-tRNA biosynthesis - Nitrosotalea devaniterrae
KEGG pathway ndv00970
Organism: Nitrosotalea devaniterrae (Prokaryotes > Archaea > Nitrososphaerota > Nitrosotalea)
Genes are placed on KEGG's reference pathway by orthology. The organism may not use every step.
Class: Genetic Information Processing > Translation

Reactions:
L-Tyrosine => L-Tyrosyl-tRNA(Tyr). ATP + L-Tyrosine + tRNA(Tyr) <=> AMP + Diphosphate + L-Tyrosyl-tRNA(Tyr) (R02918, EC 6.1.1.1). Catalysed by tyrosyl-tRNA synthetase: tyrS (NDEV_2080).
L-Alanine => L-Alanyl-tRNA. ATP + L-Alanine + tRNA(Ala) <=> AMP + Diphosphate + L-Alanyl-tRNA (R03038, EC 6.1.1.7). Catalysed by alanyl-tRNA synthetase: alaS (NDEV_0322).
L-Arginine => L-Arginyl-tRNA(Arg). ATP + L-Arginine + tRNA(Arg) <=> AMP + Diphosphate + L-Arginyl-tRNA(Arg) (R03646, EC 6.1.1.19). Catalysed by arginyl-tRNA synthetase: argS (NDEV_0770).
L-Aspartate => L-Aspartyl-tRNA(Asn). ATP + L-Aspartate + tRNA(Asn) <=> AMP + Diphosphate + L-Aspartyl-tRNA(Asn) (R03647, EC 6.1.1.23). Catalysed by nondiscriminating aspartyl-tRNA synthetase: aspS (NDEV_1112), aspS (NDEV_1176).
L-Asparaginyl-tRNA(Asn) => L-Aspartyl-tRNA(Asn). L-Asparaginyl-tRNA(Asn) + L-Glutamate + Orthophosphate + ADP <=> L-Aspartyl-tRNA(Asn) + L-Glutamine + ATP + H2O (R04212, EC 6.3.5.6). Catalysed by aspartyl-tRNA(Asn)/glutamyl-tRNA(Gln) amidotransferase subunit A: gatA (NDEV_1110); aspartyl-tRNA(Asn)/glutamyl-tRNA(Gln) amidotransferase subunit B: gatB (NDEV_1109).
L-Cysteine => L-Cysteinyl-tRNA(Cys). ATP + L-Cysteine + tRNA(Cys) <=> AMP + Diphosphate + L-Cysteinyl-tRNA(Cys) (R03650, EC 6.1.1.16). Catalysed by cysteinyl-tRNA synthetase: cysS (NDEV_0812), cysS (NDEV_1186).
Glutaminyl-tRNA => L-Glutamyl-tRNA(Gln). Glutaminyl-tRNA + L-Glutamate + Orthophosphate + ADP <=> L-Glutamyl-tRNA(Gln) + L-Glutamine + ATP + H2O (R03905, EC 6.3.5.7). Catalysed by aspartyl-tRNA(Asn)/glutamyl-tRNA(Gln) amidotransferase subunit A: gatA; aspartyl-tRNA(Asn)/glutamyl-tRNA(Gln) amidotransferase subunit B: gatB; glutamyl-tRNA(Gln) amidotransferase subunit E: gatE (NDEV_1904); glutamyl-tRNA(Gln) amidotransferase subunit D: gatD (NDEV_1903).
Glycine => Glycyl-tRNA(Gly). ATP + Glycine + tRNA(Gly) <=> AMP + Diphosphate + Glycyl-tRNA(Gly) (R03654, EC 6.1.1.14). Catalysed by glycyl-tRNA synthetase: glyS (NDEV_0089).
L-Histidine => L-Histidyl-tRNA(His). ATP + L-Histidine + tRNA(His) <=> AMP + Diphosphate + L-Histidyl-tRNA(His) (R03655, EC 6.1.1.21). Catalysed by histidyl-tRNA synthetase: NDEV_1866.
L-Isoleucine => L-Isoleucyl-tRNA(Ile). ATP + L-Isoleucine + tRNA(Ile) <=> AMP + Diphosphate + L-Isoleucyl-tRNA(Ile) (R03656, EC 6.1.1.5). Catalysed by isoleucyl-tRNA synthetase: NDEV_0832.
L-Leucine => L-Leucyl-tRNA. ATP + L-Leucine + tRNA(Leu) <=> AMP + Diphosphate + L-Leucyl-tRNA (R03657, EC 6.1.1.4). Catalysed by leucyl-tRNA synthetase: leuS (NDEV_0321).
L-Lysine => L-Lysyl-tRNA. ATP + L-Lysine + tRNA(Lys) <=> AMP + Diphosphate + L-Lysyl-tRNA (R03658, EC 6.1.1.6). Catalysed by lysyl-tRNA synthetase, class I: lysS (NDEV_0664).
L-Methionine => L-Methionyl-tRNA. ATP + L-Methionine + tRNA(Met) <=> AMP + Diphosphate + L-Methionyl-tRNA (R03659, EC 6.1.1.10). Catalysed by methionyl-tRNA synthetase: metG (NDEV_0816).
L-Phenylalanine => L-Phenylalanyl-tRNA(Phe). ATP + L-Phenylalanine + tRNA(Phe) <=> AMP + Diphosphate + L-Phenylalanyl-tRNA(Phe) (R03660, EC 6.1.1.20). Catalysed by phenylalanyl-tRNA synthetase alpha chain: NDEV_1757; phenylalanyl-tRNA synthetase beta chain: NDEV_1756.
L-Proline => L-Prolyl-tRNA(Pro). ATP + L-Proline + tRNA(Pro) <=> AMP + Diphosphate + L-Prolyl-tRNA(Pro) (R03661, EC 6.1.1.15). Catalysed by prolyl-tRNA synthetase: proS (NDEV_0749).
L-Serine => L-Seryl-tRNA(Ser). ATP + L-Serine + tRNA(Ser) <=> AMP + Diphosphate + L-Seryl-tRNA(Ser) (R03662, EC 6.1.1.11). Catalysed by seryl-tRNA synthetase: serS (NDEV_1797).
L-Threonine => L-Threonyl-tRNA(Thr). ATP + L-Threonine + tRNA(Thr) <=> AMP + Diphosphate + L-Threonyl-tRNA(Thr) (R03663, EC 6.1.1.3). Catalysed by threonyl-tRNA synthetase: thrS (NDEV_1072).
L-Tryptophan => L-Tryptophanyl-tRNA(Trp). ATP + L-Tryptophan + tRNA(Trp) <=> AMP + Diphosphate + L-Tryptophanyl-tRNA(Trp) (R03664, EC 6.1.1.2). Catalysed by tryptophanyl-tRNA synthetase: trpS (NDEV_1758).
L-Valine => L-Valyl-tRNA(Val). ATP + L-Valine + tRNA(Val) <=> AMP + Diphosphate + L-Valyl-tRNA(Val) (R03665, EC 6.1.1.9). Catalysed by valyl-tRNA synthetase: valS (NDEV_1743).
L-Aspartate => L-Aspartyl-tRNA(Asp). tRNA(Asp) + L-Aspartate + ATP <=> L-Aspartyl-tRNA(Asp) + Diphosphate + AMP (R05577, EC 6.1.1.23). Catalysed by nondiscriminating aspartyl-tRNA synthetase: aspS.
L-Glutamate => L-Glutamyl-tRNA(Glu). tRNA(Glu) + L-Glutamate + ATP <=> L-Glutamyl-tRNA(Glu) + Diphosphate + AMP (R05578, EC 6.1.1.17). Catalysed by glutamyl-tRNA synthetase: gltX (NDEV_0277).
L-Serine => L-Seryl-tRNA(Sec). ATP + L-Serine + tRNA(Sec) <=> AMP + Diphosphate + L-Seryl-tRNA(Sec) (R08218, EC 6.1.1.11). Catalysed by seryl-tRNA synthetase: serS.

Other genes on the map:
NDEV_tRNA21: tRNA-Ala [K14218]
NDEV_tRNA23: tRNA-Ala [K14218]
NDEV_tRNA35: tRNA-Ala [K14218]
NDEV_tRNA33: tRNA-Arg [K14219]
NDEV_tRNA34: tRNA-Arg [K14219]
NDEV_tRNA7: tRNA-Arg [K14219]
NDEV_tRNA10: tRNA-Asn [K14220]
NDEV_tRNA11: tRNA-Cys [K14222]
NDEV_tRNA36: tRNA-Gln [K14223]
NDEV_tRNA31: tRNA-Glu [K14224]
NDEV_tRNA17: tRNA-Gly [K14225]
NDEV_tRNA32: tRNA-Gly [K14225]
NDEV_tRNA37: tRNA-Gly [K14225]
NDEV_tRNA4: tRNA-His [K14226]
NDEV_tRNA12: tRNA-Ile [K14227]
NDEV_tRNA16: tRNA-Leu [K14228]
NDEV_tRNA19: tRNA-Leu [K14228]
NDEV_tRNA30: Pseudo tRNA [K14228]
NDEV_tRNA5: tRNA-Leu [K14228]
NDEV_tRNA22: tRNA-Met [K14230]
NDEV_tRNA26: tRNA-Phe [K14231]
NDEV_tRNA1: tRNA-Pro [K14232]
NDEV_tRNA15: tRNA-Pro [K14232]
NDEV_tRNA8: tRNA-Pro [K14232]
NDEV_tRNA20: tRNA-Ser [K14233]
NDEV_tRNA25: tRNA-Ser [K14233]
NDEV_tRNA6: tRNA-Ser [K14233]
NDEV_tRNA9: Pseudo tRNA [K14233]
NDEV_tRNA13: tRNA-Thr [K14234]
NDEV_tRNA24: tRNA-Thr [K14234]
NDEV_tRNA28: tRNA-Thr [K14234]
NDEV_tRNA18: tRNA-Val [K14237]
NDEV_tRNA27: tRNA-Val [K14237]
NDEV_tRNA3: tRNA-Val [K14237]
